Organism: Bacillus fungorum. Proteins placed by automatic annotation (unreviewed entries).

Sub-pathway: D-ribose 5-phosphate from beta-D-ribopyranose
Step 1 of 2: D-ribose pyranase (EC 5.4.99.62). Genes: rbsD (CO726_20325, A0A2G6Q9N9)
  beta-D-ribopyranose = beta-D-ribofuranose [RHEA:25432]
Step 2 of 2: ribokinase (EC 2.7.1.15). Genes: rbsK (CO726_20330, A0A2G6Q9Q0)
  D-ribose + ATP = D-ribose 5-phosphate + ADP + H(+) [RHEA:13697]

Pathway: D-ribose degradation (carbohydrate metabolism) in Bacillus fungorum.
